# Homologous recombination - Corynebacterium sp. SCR221107
KEGG pathway cors03440
Organism: Corynebacterium sp. SCR221107 (Prokaryotes > Bacteria > Actinomycetota > Corynebacterium)
The steps and any description are KEGG's general ones. This genome's genes are matched to them by orthology.
Class: Genetic Information Processing > Replication and repair

Homologous recombination (HR) is essential for the accurate repair of DNA double-strand breaks (DSBs), potentially lethal lesions. HR takes place in the late S-G2 phase of the cell cycle and involves the generation of a single-stranded region of DNA, followed by strand invasion, formation of a Holliday junction, DNA synthesis using the intact strand as a template, branch migration and resolution. It is investigated that RecA/Rad51 family proteins play a central role. The breast cancer susceptibility protein Brca2 and the RecQ helicase BLM (Bloom syndrome mutated) are tumor suppressors that maintain genome integrity, at least in part, through HR.

Genes
* PAB09_10060: single-stranded DNA-binding protein [K03111]
* PAB09_12550: single-stranded DNA-binding protein [K03111]
* recF (PAB09_00010): (GenBank) DNA replication/repair protein RecF [K03629]
* recO (PAB09_09570): (GenBank) DNA repair protein RecO [K03584]
* PAB09_01240: recombination mediator RecR [K06187]
* recA (PAB09_08065): (GenBank) recombinase RecA [K03553]
* polA (PAB09_06385): (GenBank) DNA polymerase I [K02335; EC 2.7.7.7]
* ruvA (PAB09_07675): (GenBank) Holliday junction branch migration protein RuvA [K03550]
* ruvB (PAB09_07670): (GenBank) Holliday junction branch migration DNA helicase RuvB [K03551; EC 5.6.2.4]
* ruvC (PAB09_07680): (GenBank) crossover junction endodeoxyribonuclease RuvC [K01159; EC 3.1.21.10]
* PAB09_06290: ATP-dependent DNA helicase RecG [K03655; EC 5.6.2.4]
* PAB09_11870: putative DNA binding domain-containing protein [K03655; EC 5.6.2.4]
* dnaE (PAB09_08735): (GenBank) DNA polymerase III subunit alpha [K02337; EC 2.7.7.7]
* dnaN (PAB09_00005): (GenBank) DNA polymerase III subunit beta [K02338; EC 2.7.7.7]
* holA (PAB09_09805): (GenBank) DNA polymerase III subunit delta [K02340; EC 2.7.7.7]
* PAB09_01545: DNA polymerase III subunit delta' [K02341; EC 2.7.7.7]
* PAB09_01325: DNA polymerase III subunit epsilon [K02342; EC 2.7.7.7]
* PAB09_05895: 3'-5' exonuclease [K02342; EC 2.7.7.7]
* PAB09_06080: exonuclease domain-containing protein [K02342; EC 2.7.7.7]
* PAB09_08695: exonuclease domain-containing protein [K02342; EC 2.7.7.7]
* PAB09_07435: primosomal protein N' [K04066; EC 5.6.2.4]
